Organism: Saccharothrix espanaensis DSM 44229, genome GCF_000328705.1 (Actinomycetota); 4 of 5 orthologous groups of one pathway present.

- XapA, Purine nucleoside phosphorylase (COG0005; EC 2.4.2.1): BN6_RS37225 (WP_041319346.1, 264 aa)
- Apt, Adenine/guanine phosphoribosyltransferases (COG0503; EC 2.4.2.7): BN6_RS12010 (WP_041312627.1, 172 aa)
- HptA, Hypoxanthine-guanine phosphoribosyltransferase (COG0634; EC 2.4.2.8): BN6_RS01705 (WP_015097793.1, 183 aa)
- Hpt1, Hypoxanthine phosphoribosyltransferase (COG2236; EC  2.4.2.8;EC 2.4.2.22): BN6_RS43420 (WP_158509360.1, 463 aa)
Not found in this genome: DeoD (COG0813)

Pathway or system: Purine salvage.
